Methane metabolism in Leptotrichia massiliensis
Subsystem of 1852388.3 (emmamglass/ProbioticsAndWomensHealth), a genome-scale metabolic model of Leptotrichia massiliensis. It holds 3 reactions and 3 genes.
The model file names no subsystems; reactions are grouped by the subsystem or pathway that their identifiers have in BiGG, VMH, KEGG or MetaCyc, so a group may be only a fragment of its pathway.
The model names genes by KEGG entries, such as lhf:JCM16775_2255. These are probably homologs, not this organism's own genes.

1. Fructose-Bisphosphate Aldolase, Putative, EC 4.1.2.13
   Glycerone-phosphate + Glyceraldehyde3-phosphate <-> D-fructose-1,6-bisphosphate  (cytosol)
   Genes: lhf:JCM16775_2255

2. Phosphofructokinase, EC 2.7.1.11
   ATP + D-fructose-6-phosphate <-> ADP + H+ + D-fructose-1,6-bisphosphate  (cytosol)
   Genes: lhf:JCM16775_1428

3. 5,10-methylenetetrahydromethanopterin:glycine hydroxymethyltransferase, EC 2.1.2.-, 2.1.2.1
   H4MPT + L-Serine <-> 5,10-Methylenetetrahydromethanopterin + H2O + Glycine  (cytosol)
   Genes: lhf:JCM16775_1108